Organism: Streptomyces corchorusii. Proteins placed by automatic annotation (unreviewed entries).

Sub-pathway: L-alanine and anthranilate from L-kynurenine
Step 1 of 1: kynureninase (EC 3.7.1.3). Genes: kynU (AQJ11_16400, A0A101QBE3)
  L-kynurenine + H2O = anthranilate + L-alanine + H(+) [RHEA:16813]
  3-hydroxy-L-kynurenine + H2O = 3-hydroxyanthranilate + L-alanine + H(+) [RHEA:25143]

Pathway: L-kynurenine degradation (amino-acid degradation) in Streptomyces corchorusii.
